Galactose metabolism in Loigolactobacillus coryniformis subsp. torquens DSM 20004 = KCTC 3535

Class: Carbohydrate metabolism. Proteins placed by automatic annotation (unreviewed entries).

Member: galactokinase (EC 2.7.1.6). Genes: galK (LC20004_12440, A0A2D1KRA0)
  alpha-D-galactose + ATP = alpha-D-galactose 1-phosphate + ADP + H(+) [RHEA:13553]
Member: UDP-glucose--hexose-1-phosphate uridylyltransferase (EC 2.7.7.12). Genes: galT (LC20004_12430, A0A2D1KRI5)
  alpha-D-galactose 1-phosphate + UDP-alpha-D-glucose = alpha-D-glucose 1-phosphate + UDP-alpha-D-galactose [RHEA:13989]
Member: UDP-glucose 4-epimerase (EC 5.1.3.2). Genes: LC20004_01975 (A0A2D1KKV5), LC20004_12435 (A0A2D1KR96)
  UDP-alpha-D-glucose = UDP-alpha-D-galactose [RHEA:22168]
